L-methionine biosynthesis via de novo pathway in Chryseotalea sanaruensis

Class: Amino-acid biosynthesis. Proteins placed by automatic annotation (unreviewed entries).

Sub-pathway: L-homocysteine from O-succinyl-L-homoserine
Step 1 of 1. Genes: metZ (SanaruYs_35310, A0A401UEF0)
  O-succinyl-L-homoserine + hydrogen sulfide = L-homocysteine + succinate [RHEA:27826]

Sub-pathway: L-homoserine from L-aspartate
Step 1 of 3: aspartate kinase (EC 2.7.2.4). Genes: SanaruYs_03640 (A0A401U5K5), SanaruYs_23040 (A0A401UB27)
  L-aspartate + ATP = 4-phospho-L-aspartate + ADP [RHEA:23776]
Step 2 of 3: aspartate-semialdehyde dehydrogenase (EC 1.2.1.11). Genes: asd (SanaruYs_12900, A0A401U853)
  L-aspartate 4-semialdehyde + phosphate + NADP(+) = 4-phospho-L-aspartate + NADPH + H(+) [RHEA:24284]
Step 3 of 3: homoserine dehydrogenase (EC 1.1.1.3). Genes: SanaruYs_09470 (A0A401U766)
  L-homoserine + NADP(+) = L-aspartate 4-semialdehyde + NADPH + H(+) [RHEA:15761]

Sub-pathway: L-methionine from L-homocysteine (MetH route)
Step 1 of 1: methionine synthase (EC 2.1.1.13). Genes: SanaruYs_02140 (A0A401U545)
  (6S)-5-methyl-5,6,7,8-tetrahydrofolate + L-homocysteine = (6S)-5,6,7,8-tetrahydrofolate + L-methionine [RHEA:11172]

Sub-pathway: O-acetyl-L-homoserine from L-homoserine
Step 1 of 1: homoserine O-acetyltransferase (EC 2.3.1.31). Genes: metXA (SanaruYs_09480, A0A401U769)
  L-homoserine + acetyl-CoA = O-acetyl-L-homoserine + CoA [RHEA:13701]
